# DNA replication - Streptomyces yangpuensis
KEGG pathway syan03030
Organism: Streptomyces yangpuensis (Prokaryotes > Bacteria > Actinomycetota > Streptomyces)
The steps and any description are KEGG's general ones. This genome's genes are matched to them by orthology.
Class: Genetic Information Processing > Replication and repair

A complex network of interacting proteins and enzymes is required for DNA replication. Generally, DNA replication follows a multistep enzymatic pathway. At the DNA replication fork, a DNA helicase (DnaB or MCM complex) precedes the DNA synthetic machinery and unwinds the duplex parental DNA in cooperation with the SSB or RPA. On the leading strand, replication occurs continuously in a 5 to 3 direction, whereas on the lagging strand, DNA replication occurs discontinuously by synthesis and joining of short Okazaki fragments. In prokaryotes, the leading strand replication apparatus consists of a DNA polymerase (pol III core), a sliding clamp (beta), and a clamp loader (gamma delta complex). The DNA primase (DnaG) is needed to form RNA primers. Normally, during replication of the lagging-strand DNA template, an RNA primer is removed either by an RNase H or by the 5 to 3 exonuclease activity of DNA pol I, and the DNA ligase joins the Okazaki fragments. In eukaryotes, three DNA polymerases (alpha, delta, and epsilon) have been identified. DNA primase forms a permanent complex with DNA polymerase alpha. PCNA and RFC function as a clamp and a clamp loader. FEN 1 and RNase H1 remove the RNA from the Okazaki fragments and DNA ligase I joins the DNA.

Genes:
- NRK68_06800: 3'-5' exonuclease [K02342; EC 2.7.7.7]
- NRK68_08260: DEDDh family exonuclease [K02342; EC 2.7.7.7]
- NRK68_26960: 3'-5' exonuclease [K02342; EC 2.7.7.7]
- dnaE (NRK68_09350): DNA polymerase III subunit alpha [K02337; EC 2.7.7.7]
- NRK68_16305: DNA polymerase III subunit gamma and tau [K02343; EC 2.7.7.7]
- NRK68_18445: DNA polymerase III subunit delta' [K02341; EC 2.7.7.7]
- holA (NRK68_11535): DNA polymerase III subunit delta [K02340; EC 2.7.7.7]
- dnaN (NRK68_17060): DNA polymerase III subunit beta [K02338; EC 2.7.7.7]
- dnaB (NRK68_16900): replicative DNA helicase [K02314; EC 5.6.2.3]
- NRK68_23385: DUF3987 domain-containing protein [K02314; EC 5.6.2.3]
- dnaB (NRK68_34480): replicative DNA helicase [K02314; EC 5.6.2.3]
- dnaG (NRK68_11230): DNA primase [K02316; EC 2.7.7.101]
- NRK68_12100: single-stranded DNA-binding protein [K03111]
- NRK68_16920: single-stranded DNA-binding protein [K03111]
- NRK68_32770: ribonuclease HI [K03469; EC 3.1.26.4]
- NRK68_10495: bifunctional RNase H/acid phosphatase [K22316; EC 3.1.26.4, 3.1.3.73]
- NRK68_25615: ribonuclease HII [K03470; EC 3.1.26.4]
- polA (NRK68_08870): DNA polymerase I [K02335; EC 2.7.7.7]
- ligA (NRK68_24070): NAD-dependent DNA ligase LigA [K01972; EC 6.5.1.2]
- ligA (NRK68_36070): NAD-dependent DNA ligase LigA [K01972; EC 6.5.1.2]
